# Enterococcus faecalis str. Symbioflor 1

Carbohydrate-active enzymes of this genome, by CAZy family (locus or protein name [GenBank protein]).
Taxonomy ID: 1261557
Lineage: cellular organisms; Bacteria; Bacillati; Bacillota; Bacilli; Lactobacillales; Enterococcaceae; Enterococcus; Enterococcus faecalis
Glycoside Hydrolases (GH) in 46 proteins; GlycosylTransferases (GT) in 24 proteins; Polysaccharide Lyases (PL) in 1 proteins; Carbohydrate Esterases (CE) in 3 proteins; Auxiliary Activitys (AA) in 2 proteins; Carbohydrate-Binding Modules (CBM) in 8 proteins

GH1 (9): EFS1_0847 [CCO71925.1]; EFS1_2073 (Bglh-2) [CCO73151.1]; EFS1_0232 [CCO71310.1]; EFS1_1360 [CCO72438.1]; EFS1_0210 (Bglh-1) [CCO71288.1]; EFS1_2440 (Bglh-3) [CCO73518.1]; EFS1_0452 [CCO71530.1]; EFS1_1066 [CCO72144.1]; EFS1_0211 (fragment) [CCO71289.1]
GH2 (1): EFS1_2177 [CCO73255.1]
GH3 (1): EFS1_1061 [CCO72139.1]
GH4 (2): EFS1_0031 [CCO71109.1]; EFS1_1236 (LicH) [CCO72314.1]
GH13 (3): EFS1_1356 [CCO72434.1]; EFS1_1168 (DexB) [CCO72246.1]; EFS1_1169 [CCO72247.1]
GH18 (2): EFS1_0248 (ChiA) [CCO71326.1]; EFS1_2272 [CCO73350.1]
GH18+GH20 (1): EFS1_0107 [CCO71185.1]
GH23 (1): EFS1_1276 [CCO72354.1]
GH25 (1): EFS1_1773 [CCO72851.1]
GH25+CBM50+CBM50 (2): EFS1_1806 [CCO72884.1]; EFS1_2335 [CCO73413.1]
GH32 (1): EFS1_1357 [CCO72435.1]
GH35 (1): EFS1_1613 [CCO72691.1]
GH38 (1): EFS1_1462 [CCO72540.1]
GH63 (1): EFS1_0067 [CCO71145.1]
GH65 (2): EFS1_0781 [CCO71859.1]; EFS1_2583 [CCO73661.1]
GH73 (3): EFS1_0193 [CCO71271.1]; EFS1_1804 [CCO72882.1]; EFS1_1899 (Acmα-2) [CCO72977.1]
GH73+CBM50 (1): EFS1_1339 [CCO72417.1]
GH73+CBM50+CBM50 (1): EFS1_2100 [CCO73178.1]
GH73+CBM50+CBM50+CBM50+CBM50+CBM50+CBM50 (1): EFS1_0639 [CCO71717.1]
GH92 (1): EFS1_1876 [CCO72954.1]
GH94 (1): EFS1_1062 [CCO72140.1]
GH101 (1): EFS1_1608 [CCO72686.1]
GH105 (1): EFS1_0308 [CCO71386.1]
GH125 (1): EFS1_1463 [CCO72541.1]
GH126 (1): EFS1_0709 [CCO71787.1]
GH170 (3): EFS1_1962 [CCO73040.1]; EFS1_1292 [CCO72370.1]; EFS1_0664 [CCO71742.1]
GT2 (9): EFS1_1790 [CCO72868.1]; EFS1_1770 [CCO72848.1]; EFS1_0712 [CCO71790.1]; EFS1_1765 [CCO72843.1]; EFS1_1775 [CCO72853.1]; EFS1_2314 [CCO73392.1]; EFS1_1785 [CCO72863.1]; EFS1_1780 [CCO72858.1]; EFS1_1792 [CCO72870.1]
GT2+GT2 (1): EFS1_1779 [CCO72857.1]
GT4 (3): EFS1_1768 [CCO72846.1]; EFS1_2298 [CCO73376.1]; EFS1_2299 [CCO73377.1]
GT8 (2): EFS1_1619 [CCO72697.1]; EFS1_1618 (fragment) [CCO72696.1]
GT28 (1): EFS1_0821 (MurG) [CCO71899.1]
GT51 (3): EFS1_0527 [CCO71605.1]; EFS1_0975 (PbpA) [CCO72053.1]; EFS1_1548 (fragment) [CCO72626.1]
GT119 (4): EFS1_1982 [CCO73060.1]; EFS1_1118 [CCO72196.1]; EFS1_2017 [CCO73095.1]; EFS1_1119 [CCO72197.1]
GTnc (1): EFS1_1791 [CCO72869.1]
CE7 (1): EFS1_1059 (fragment) [CCO72137.1]
CE9 (2): EFS1_1135 (Nagα-1) [CCO72213.1]; EFS1_2479 [CCO73557.1]
AA10 (2): EFS1_0249 [CCO71327.1]; EFS1_2657 [CCO73735.1]
CBM32+PL8 (1): EFS1_2467 [CCO73545.1]
CBM34+GH13 (1): EFS1_1167 [CCO72245.1]
CBM50 (1): EFS1_0323 [CCO71401.1]